L-methionine biosynthesis via de novo pathway in Stappia indica

Class: Amino-acid biosynthesis. Proteins placed by automatic annotation (unreviewed entries).

Sub-pathway: L-homocysteine from O-succinyl-L-homoserine
Step 1 of 1. Genes: metZ (SAMN05421512_106218, A0A285SV78)
  O-succinyl-L-homoserine + hydrogen sulfide = L-homocysteine + succinate [RHEA:27826]

Sub-pathway: L-homoserine from L-aspartate
Step 1 of 3: aspartate kinase (EC 2.7.2.4). Genes: SAMN05421512_11657 (A0A285TWU6)
  L-aspartate + ATP = 4-phospho-L-aspartate + ADP [RHEA:23776]
Step 2 of 3: aspartate-semialdehyde dehydrogenase (EC 1.2.1.11). Genes: asd (SAMN05421512_103246, A0A285S0V2)
  L-aspartate 4-semialdehyde + phosphate + NADP(+) = 4-phospho-L-aspartate + NADPH + H(+) [RHEA:24284]

Sub-pathway: L-methionine from L-homocysteine (MetH route)
Step 1 of 1: methionine synthase (EC 2.1.1.13). Genes: SAMN05421512_101256 (A0A285R6L9)
  (6S)-5-methyl-5,6,7,8-tetrahydrofolate + L-homocysteine = (6S)-5,6,7,8-tetrahydrofolate + L-methionine [RHEA:11172]

Sub-pathway: O-acetyl-L-homoserine from L-homoserine
Step 1 of 1: homoserine O-acetyltransferase (EC 2.3.1.31). Genes: metXA (SAMN05421512_103155, A0A285RZ12)
  L-homoserine + acetyl-CoA = O-acetyl-L-homoserine + CoA [RHEA:13701]

Not placed at a step:
Other members. Genes: SAMN05421512_104250 (A0A285S867)
